Organism: Parahaliea maris. Proteins placed by automatic annotation (unreviewed entries).

Sub-pathway: CMP-3-deoxy-D-manno-octulosonate from 3-deoxy-D-manno-octulosonate and CTP
Step 1 of 1: 3-deoxy-manno-octulosonate cytidylyltransferase (EC 2.7.7.38). Genes: kdsB (FV139_13695, A0A5C8ZZP7)
  3-deoxy-alpha-D-manno-oct-2-ulosonate + CTP = CMP-3-deoxy-beta-D-manno-octulosonate + diphosphate [RHEA:23448]

Pathway: CMP-3-deoxy-D-manno-octulosonate biosynthesis (nucleotide-sugar biosynthesis) in Parahaliea maris.
